Menaquinone biosynthesis in Palleronia pelagia

Class: Quinol/quinone metabolism. Proteins placed by automatic annotation (unreviewed entries).

Sub-pathway: menaquinol from 1,4-dihydroxy-2-naphthoate
Step 2 of 2: demethylmenaquinone methyltransferase (EC 2.1.1.163); 2-methoxy-6-polyprenyl-1,4-benzoquinol methylase (EC 2.1.1.201). Genes: ubiE (SAMN04488011_109111, A0A1H8L817)
  a 2-demethylmenaquinol + S-adenosyl-L-methionine = a menaquinol + S-adenosyl-L-homocysteine + H(+) [RHEA:42640]
  a 2-methoxy-6-(all-trans-polyprenyl)benzene-1,4-diol + S-adenosyl-L-methionine = a 5-methoxy-2-methyl-3-(all-trans-polyprenyl)benzene-1,4-diol + S-adenosyl-L-homocysteine + H(+) [RHEA:28286]
